Pathway: Carbapenem biosynthesis - Hippea maritima
KEGG pathway hmr00332
Organism: Hippea maritima (Prokaryotes > Bacteria > Campylobacterota > Hippea)
Genes are placed on KEGG's reference pathway by orthology. The organism may not use every step.
Class: Metabolism > Biosynthesis of other secondary metabolites

Reactions
L-Glutamate => L-Glutamyl 5-phosphate. ATP + L-Glutamate <=> ADP + L-Glutamyl 5-phosphate (R00239, EC 2.7.2.11). Catalysed by glutamate 5-kinase: Hipma_0289.
L-Glutamyl 5-phosphate => L-Glutamate 5-semialdehyde. L-Glutamate 5-semialdehyde + Orthophosphate + NADP+ <=> L-Glutamyl 5-phosphate + NADPH + H+ (R03313, EC 1.2.1.41). Catalysed by glutamate-5-semialdehyde dehydrogenase: Hipma_0288.
